MapMan bin: Protein biosynthesis > mRNA quality control > Exon Junction complex (EJC) > peripheral components > component PYM
Species: Panicum hallii
Database: MapMan bin assignment (PLAZA 5.0)
Identifier: 17.3.1.2.3
Parent bin: Protein biosynthesis > mRNA quality control > Exon Junction complex (EJC) > peripheral components

Genes assigned to this bin (1):
- Pahal.9G523800
